MapMan bin: Cellular respiration > oxidative phosphorylation > NADH dehydrogenase complex > non-core modules > beta subcomplex > component NDUFB7
Species: Marchantia polymorpha
Database: MapMan bin assignment (PLAZA 5.0)
Identifier: 2.4.1.4.2.5
Parent bin: Cellular respiration > oxidative phosphorylation > NADH dehydrogenase complex > non-core modules > beta subcomplex

Genes assigned to this bin (1):
- Mapoly0058s0109
